# Cysteine and methionine metabolism - Pseudomonas umsongensis
KEGG pathway pum00270
Organism: Pseudomonas umsongensis (Prokaryotes > Bacteria > other Gammaproteobacteria > Pseudomonas)
The steps and any description are KEGG's general ones. This genome's genes are matched to them by orthology.
Only part of this genome's gene assignments is listed here.
Class: Metabolism > Amino acid metabolism

[Methionine degradation (module M00035, complete in this genome)]
1) L-Methionine => S-Adenosyl-L-methionine. Orthophosphate + Diphosphate + S-Adenosyl-L-methionine <=> ATP + L-Methionine + H2O (R00177, EC 2.5.1.6). Catalysed by S-adenosylmethionine synthetase: HGP31_29115.
2) S-Adenosyl-L-methionine => S-Adenosyl-L-homocysteine. S-Adenosyl-L-methionine + DNA cytosine <=> S-Adenosyl-L-homocysteine + 5-Methylcytosine in DNA (R04858, EC 2.1.1.37). Catalysed by DNA (cytosine-5)-methyltransferase 1: HGP31_11555.
3) S-Adenosyl-L-homocysteine => L-Homocysteine. S-Adenosyl-L-homocysteine + H2O <=> Adenosine + L-Homocysteine (R00192, EC 3.13.2.1). Catalysed by adenosylhomocysteinase: HGP31_29165.
4) L-Serine + L-Homocysteine => L-Cystathionine. L-Serine + L-Homocysteine <=> L-Cystathionine + H2O (R01290, EC 4.2.1.22). Catalysed by cystathionine beta-synthase: HGP31_18075.

[Cysteine biosynthesis, serine => cysteine (module M00021, complete in this genome)]
1) L-Serine <=> O-Acetyl-L-serine. L-Serine + Acetyl-CoA <=> O-Acetyl-L-serine + CoA (R00586, EC 2.3.1.30). Catalysed by serine O-acetyltransferase: HGP31_01525, cysE (HGP31_05315), HGP31_18420.
2) O-Acetyl-L-serine + Hydrogen sulfide => L-Cysteine. O-Acetyl-L-serine + Hydrogen sulfide <=> L-Cysteine + Acetate (R00897, EC 2.5.1.47). Catalysed by cysteine synthase: HGP31_06745, cysK (HGP31_07595).

[Methionine biosynthesis, aspartate => homoserine => methionine (module M00017, partly present)]
1) L-Aspartate => 4-Phospho-L-aspartate. ATP + L-Aspartate <=> ADP + 4-Phospho-L-aspartate (R00480, EC 2.7.2.4). Catalysed by aspartate kinase: HGP31_24675.
2) 4-Phospho-L-aspartate => L-Aspartate 4-semialdehyde. L-Aspartate 4-semialdehyde + Orthophosphate + NADP+ <=> 4-Phospho-L-aspartate + NADPH + H+ (R02291, EC 1.2.1.11). Catalysed by aspartate-semialdehyde dehydrogenase: asd (HGP31_21595).
3) L-Aspartate 4-semialdehyde <=> L-Homoserine. L-Homoserine + NAD+ <=> L-Aspartate 4-semialdehyde + NADH + H+ (R01773, EC 1.1.1.3). Catalysed by homoserine dehydrogenase: HGP31_05585. Alternatively: L-Homoserine + NADP+ <=> L-Aspartate 4-semialdehyde + NADPH + H+ (R01775, EC 1.1.1.3). Catalysed by homoserine dehydrogenase: HGP31_05585.
4) L-Homoserine <=> O-Succinyl-L-homoserine. Succinyl-CoA + L-Homoserine <=> CoA + O-Succinyl-L-homoserine (R01777, EC 2.3.1.46). Catalysed by homoserine O-acetyltransferase/O-succinyltransferase: HGP31_29385.
5) O-Succinyl-L-homoserine => L-Cystathionine. Reaction R03260.
6) From the product of step 3: L-Homoserine => O-Phospho-L-homoserine. Reaction R01771.
7) O-Phospho-L-homoserine => L-Cystathionine. Reaction R13363.
8) L-Cystathionine => L-Homocysteine. L-Cystathionine + H2O <=> L-Homocysteine + Ammonia + Pyruvate (R01286, EC 4.4.1.13). Catalysed by cysteine-S-conjugate beta-lyase: HGP31_14865.
9) L-Homocysteine => L-Methionine. 5-Methyltetrahydrofolate + L-Homocysteine <=> Tetrahydrofolate + L-Methionine (R00946, EC 2.1.1.13). Catalysed by 5-methyltetrahydrofolate--homocysteine methyltransferase: metH (HGP31_17105). Alternatively: 5-Methyltetrahydropteroyltri-L-glutamate + L-Homocysteine <=> Tetrahydropteroyltri-L-glutamate + L-Methionine (R04405, EC 2.1.1.14). Catalysed by 5-methyltetrahydropteroyltriglutamate--homocysteine methyltransferase: metE (HGP31_25530).

[Further reactions]
5'-Methylthioadenosine => S-Methyl-5-thio-D-ribose 1-phosphate. 5'-Methylthioadenosine + Orthophosphate <=> Adenine + S-Methyl-5-thio-D-ribose 1-phosphate (R01402, EC 2.4.2.28). Catalysed by purine-nucleoside/S-methyl-5'-thioadenosine phosphorylase / adenosine deaminase: pgeF (HGP31_26885).
S-Methyl-5-thio-D-ribose 1-phosphate <=> S-Methyl-5-thio-D-ribulose 1-phosphate (R04420, EC 5.3.1.23). Catalysed by methylthioribose-1-phosphate isomerase: mtnA (HGP31_08880).
1,2-Dihydroxy-5-(methylthio)pent-1-en-3-one => 4-Methylthio-2-oxobutanoic acid. 1,2-Dihydroxy-5-(methylthio)pent-1-en-3-one + Oxygen <=> 4-Methylthio-2-oxobutanoic acid + Formate (R07364, EC 1.13.11.54). Catalysed by 1,2-dihydroxy-3-keto-5-methylthiopentene dioxygenase: HGP31_10890.
4-Methylthio-2-oxobutanoic acid => L-Methionine. 4-Methylthio-2-oxobutanoic acid + L-Glutamate <=> L-Methionine + 2-Oxoglutarate (R07396, EC 2.6.1.57). Catalysed by aromatic-amino-acid transaminase: HGP31_21735.
L-Cystathionine <=> L-Cysteine. L-Cystathionine + H2O <=> L-Cysteine + Ammonia + 2-Oxobutanoate (R01001, EC 4.4.1.1). Catalysed by cystathionine gamma-lyase: HGP31_18080.
5'-Methylthioadenosine => 5'-S-Methyl-5'-thioinosine. 5'-Methylthioadenosine + H2O <=> 5'-S-Methyl-5'-thioinosine + Ammonia (R09660, EC 3.5.4.31). Catalysed by 5-methylthioadenosine/S-adenosylhomocysteine deaminase: HGP31_08875.
5'-S-Methyl-5'-thioinosine => S-Methyl-5-thio-D-ribose 1-phosphate. 5'-S-Methyl-5'-thioinosine + Orthophosphate <=> Hypoxanthine + S-Methyl-5-thio-D-ribose 1-phosphate (R09668, EC 2.4.2.44). Catalysed by 5'-methylthioinosine phosphorylase: HGP31_09445.
1,2-Dihydroxy-5-(methylthio)pent-1-en-3-one => 3-(Methylthio)propanoate. 1,2-Dihydroxy-5-(methylthio)pent-1-en-3-one + Oxygen <=> 3-(Methylthio)propanoate + Formate + CO (R07363, EC 1.13.11.53). Catalysed by 1,2-dihydroxy-3-keto-5-methylthiopentene dioxygenase: HGP31_10890.
S-Inosyl-L-homocysteine => S-Adenosyl-L-homocysteine. S-Adenosyl-L-homocysteine + H2O <=> S-Inosyl-L-homocysteine + Ammonia (R00193, EC 3.5.4.28). Catalysed by 5-methylthioadenosine/S-adenosylhomocysteine deaminase: HGP31_08875.
L-Homoserine => O-Acetyl-L-homoserine. Acetyl-CoA + L-Homoserine <=> CoA + O-Acetyl-L-homoserine (R01776, EC 2.3.1.31). Catalysed by homoserine O-acetyltransferase/O-succinyltransferase: HGP31_29385.
2-Oxobutanoate <=> (S)-2-Aminobutanoate. (S)-2-Aminobutanoate + 2-Oxoglutarate <=> 2-Oxobutanoate + L-Glutamate (R10991, EC 2.6.1.42). Catalysed by branched-chain amino acid aminotransferase: HGP31_05090, HGP31_14015.
(S)-2-Aminobutanoate => gamma-L-Glutamyl-L-2-aminobutyrate. ATP + L-Glutamate + (S)-2-Aminobutanoate <=> ADP + Orthophosphate + gamma-L-Glutamyl-L-2-aminobutyrate (R10993, EC 6.3.2.2). Catalysed by glutamate---cysteine ligase: HGP31_01575.
O-Succinyl-L-homoserine => L-Homocysteine. O-Succinyl-L-homoserine + Hydrogen sulfide <=> L-Homocysteine + Succinate (R01288, EC 2.5.1.-). Catalysed by O-succinylhomoserine sulfhydrylase: HGP31_21545.
L-Cysteine <=> Pyruvate. L-Cysteine + H2O <=> Hydrogen sulfide + Pyruvate + Ammonia (R00782, EC 4.4.1.1, 4.4.1.13). Catalysed by cystathionine gamma-lyase: HGP31_18080; cysteine-S-conjugate beta-lyase: HGP31_14865.
3-Sulfino-L-alanine => 3-Sulfinylpyruvate. 3-Sulfino-L-alanine + 2-Oxoglutarate <=> 3-Sulfinylpyruvate + L-Glutamate (R02619, EC 2.6.1.1). Catalysed by aspartate aminotransferase: HGP31_08105.
Mercaptopyruvate => Pyruvate. Mercaptopyruvate + Thioredoxin <=> Hydrogen sulfide + Pyruvate + Thioredoxin disulfide (R03105, EC 2.8.1.2). Catalysed by thiosulfate/3-mercaptopyruvate sulfurtransferase: HGP31_02795, HGP31_29495.
L-Cysteine <=> Mercaptopyruvate. L-Cysteine + 2-Oxoglutarate <=> Mercaptopyruvate + Glutamate (R00896, EC 2.6.1.1). Catalysed by aspartate aminotransferase: HGP31_08105.
L-Cysteate <=> 3-Sulfopyruvate. L-Cysteate + 2-Oxoglutarate <=> 3-Sulfopyruvate + L-Glutamate (R02433, EC 2.6.1.1). Catalysed by aspartate aminotransferase: HGP31_08105.
L-Cysteate => HSO3- + Pyruvate. L-Cysteate + H2O <=> Pyruvate + HSO3- + Ammonia (R07634, EC 4.4.1.25). Catalysed by L-cysteate sulfo-lyase: HGP31_13520.
D-Cysteine => Pyruvate. D-Cysteine + H2O <=> Hydrogen sulfide + Ammonia + Pyruvate (R01874, EC 4.4.1.15). Catalysed by D-cysteine desulfhydrase: HGP31_01520.
L-Cystine => Thiocysteine. L-Cystine + H2O <=> Pyruvate + Ammonia + Thiocysteine (R02408, EC 4.4.1.1, 4.4.1.13). Catalysed by cystathionine gamma-lyase: HGP31_18080; cysteine-S-conjugate beta-lyase: HGP31_14865.
L-Serine => Dehydroalanine. L-Serine <=> Dehydroalanine + H2O (R00590, EC 4.3.1.17). Catalysed by L-serine dehydratase: HGP31_04765, HGP31_12500, HGP31_24855, HGP31_28970.
O-Phospho-L-serine <=> 3-Phosphonooxypyruvate. O-Phospho-L-serine + 2-Oxoglutarate <=> 3-Phosphonooxypyruvate + L-Glutamate (R04173, EC 2.6.1.52). Catalysed by phosphoserine aminotransferase: serC (HGP31_08890).
3-Phosphonooxypyruvate <=> 3-Phospho-D-glycerate. 3-Phospho-D-glycerate + NAD+ <=> 3-Phosphonooxypyruvate + NADH + H+ (R01513, EC 1.1.1.95). Catalysed by D-3-phosphoglycerate dehydrogenase / 2-oxoglutarate reductase: serA (HGP31_29710).
O-Phospho-L-serine => L-Cysteine. O-Phospho-L-serine + Hydrogen sulfide <=> L-Cysteine + Orthophosphate (R07274, EC 2.5.1.47). Catalysed by cysteine synthase: HGP31_06745, cysK.
O-Acetyl-L-serine => S-Sulfo-L-cysteine. O-Acetyl-L-serine + Thiosulfate <=> S-Sulfo-L-cysteine + Acetate (R03132, EC 2.5.1.144). Catalysed by S-sulfo-L-cysteine synthase (O-acetyl-L-serine-dependent): cysM (HGP31_24245).
L-Methionine S-oxide => L-Methionine. L-Methionine + Thioredoxin disulfide + H2O <=> L-Methionine S-oxide + Thioredoxin (R02025, EC 1.8.4.14). Catalysed by L-methionine (R)-S-oxide reductase: HGP31_23390.
D-Cysteate + H2O <=> Pyruvate + HSO3- + Ammonia (R13759). Catalysed by L-cysteate sulfo-lyase: HGP31_13520.

[Modules complete in this genome]
Cysteine biosynthesis, serine => cysteine (M00021)
Methionine degradation (M00035)
Cysteine biosynthesis, homocysteine + serine => cysteine (M00338)
